Organism: Musa acuminata
Source: MapMan bin assignment (PLAZA 5.0)

Genes assigned to this bin (1):
- Ma11_g06710

MapMan bin: RNA processing > organelle machinery > RNA modification > C-to-U RNA editing > PPR-type RNA editing factor activities > RNA editing factor (CRR4)
Identifier: 16.11.3.3.4.56
Parent bin: RNA processing > organelle machinery > RNA modification > C-to-U RNA editing > PPR-type RNA editing factor activities
